# MMP2
Organism: Sus scrofa

Receptors in cell-cell communication lists:
1. FGFR1: listed by ConnectomeDB2025; inferred from the human pair; PMID 8692946
2. PECAM1 (Platelet endothelial cell adhesion molecule): listed by ConnectomeDB2025; inferred from the human pair; PMID 30793207